RNA biosynthesis > transcriptional regulation > transcriptional repression > transcriptional repressor (NF-X1)
Lotus japonicus, MapMan bin assignment (PLAZA 5.0)

Identifier: 15.5.51.5
Parent bin: RNA biosynthesis > transcriptional regulation > transcriptional repression

Genes assigned to this bin (3):
- Lj2g0016045
- Lj4g0001149
- Lj6g0019077
